L-histidine biosynthesis

Organism: Helianthus annuus
Source: SunflowerCyc enzyme list, placed on PMN pathways by enzyme name (computationally predicted pathway/genome database)

Identifier: HISTSYN-PWY
Pathway class: L-histidine Biosynthesis
Linked pathways: 5-amino-1-(5-phospho-D-ribosyl)imidazole-4-carboxamide -> Inosine-5'-phosphate Biosynthesis; 5-phospho-α-D-ribose 1-diphosphate -> PRPP biosynthesis
Evidence in the reference record: experimental

Summary (from the reference record of this pathway):
The pathway in plants is essentially the same as that operating in microorganisms. However, there are a few noteworthy differences between the plant enzymes and the microbial enzymes: 1) the second and third steps are catalyzed by a single bifunctional enzyme in plants. 2) the fifth step, conversion of phosphoribulosylformimino-AICAR-phosphate (BBM III) to D-erythro-1-(imidazol-4-yl)-glycerol 3-phosphate (IGP) and 5-amino-1-(5-phospho-D-ribosyl)imidazole-4-carboxamide (AICAR), requires two catalytic functions, including the transfer of an amide from L-glutamine, and a cyclization reaction. In prokaryotes, these two catalytic activities are encoded by two genes whose proteins form a complex. In yeast and plants, this conversion is catalyzed by a bifunctional enzyme. 3) like the yeast enzyme but unlike the E. coli enzyme, the plant imidazoleglycerol-phosphate dehydratase is a monofunctional enzyme lacking the histidinol phosphatase activity. In all organisms operating the pathway, the enzyme catalyzing the first step is feedback-inhibited by L-histidine. In plants, the entire pathway is located inside the chloroplast. Plant histidine biosynthesis has been recently reviewed in [PMID 16547652]. The overall level of histidine present in Arabidopsis plants seems to be controlled by the activity of the first enzyme in the pathway because overexpression of either AT1G58080 or AT1G09795 increases the total free histidine content measured in the rosette leaves of Arabidopsis plants. Meanwhile, overexpression of seven downstream genes in the pathway fails to increase the histidine levels [PMID 19486323].

Reactions in order:
1. ATP + 5-phospho-α-D-ribose 1-diphosphate <=> 1-(5-phospho-β-D-ribosyl)-ATP + diphosphate (EC 2.4.2.17; ATPPHOSPHORIBOSYLTRANS-RXN)
   enzyme: ATP phosphoribosyltransferase, encoded by HanXRQChr07g0187481, HanXRQChr03g0065191
2. 1-(5-phospho-β-D-ribosyl)-ATP + H2O => 1-(5-phospho-β-D-ribosyl)-AMP + diphosphate + H+ (EC 3.6.1.31; HISTPRATPHYD-RXN)
   enzyme: phosphoribosyl-ATP pyrophosphatase, encoded by HanXRQChr05g0146191, HanXRQChr03g0070171
3. 1-(5-phospho-β-D-ribosyl)-AMP + H2O => 1-(5-phospho-β-D-ribosyl)-5-[(5-phosphoribosylamino)methylideneamino]imidazole-4-carboxamide (EC 3.5.4.19; HISTCYCLOHYD-RXN)
   enzyme: phosphoribosyl-AMP cyclohydrolase, encoded by HanXRQChr05g0146191, HanXRQChr03g0070171
4. 1-(5-phospho-β-D-ribosyl)-5-[(5-phosphoribosylamino)methylideneamino]imidazole-4-carboxamide => phosphoribulosylformimino-AICAR-phosphate (EC 5.3.1.16; PRIBFAICARPISOM-RXN)
   enzyme: 1-(5-phosphoribosyl)-5-[(5-phosphoribosylamino)methylideneamino]imidazole-4-carboxamide isomerase, encoded by HanXRQChr03g0063591
5. phosphoribulosylformimino-AICAR-phosphate + L-glutamine => H+ + L-glutamate + D-erythro-1-(imidazol-4-yl)-glycerol 3-phosphate + 5-amino-1-(5-phospho-D-ribosyl)imidazole-4-carboxamide (EC 4.3.2.10; GLUTAMIDOTRANS-RXN)
   enzyme: imidazole glycerol phosphate synthase, encoded by HanXRQChr05g0159411, HanXRQChr08g0233831, HanXRQChr08g0233821, HanXRQChr08g0233501
6. D-erythro-1-(imidazol-4-yl)-glycerol 3-phosphate => 3-(imidazol-4-yl)-2-oxopropyl phosphate + H2O (EC 4.2.1.19; IMIDPHOSDEHYD-RXN)
   enzyme: imidazoleglycerol-phosphate dehydratase, encoded by HanXRQChr09g0265721, HanXRQChr14g0432251
7. 3-(imidazol-4-yl)-2-oxopropyl phosphate + L-glutamate <=> L-histidinol phosphate + 2-oxoglutarate (EC 2.6.1.9; HISTAMINOTRANS-RXN)
   enzyme: histidinol-phosphate aminotransferase, encoded by HanXRQChr14g0428861, HanXRQChr06g0184941
8. L-histidinol phosphate + H2O => histidinol + phosphate (EC 3.1.3.15; HISTIDPHOS-RXN; location: periplasm (sensu Gram-negative Bacteria), cytosol)
   enzyme: histidinol-phosphatase, encoded by HanXRQChr03g0069331
9. histidinol + NAD+ <=> H+ + histidinal + NADH (EC 1.1.1.23; HISTOLDEHYD-RXN)
   enzyme: histidinol dehydrogenase, encoded by HanXRQChr07g0201181, HanXRQChr17g0545961
10. histidinal + NAD+ + H2O => 2 H+ + L-histidine + NADH (EC 1.1.1.23; HISTALDEHYD-RXN)
   enzyme: histidinal dehydrogenase, encoded by HanXRQChr07g0201181, HanXRQChr17g0545961

Genes (16): HanXRQChr07g0187481, HanXRQChr03g0065191, HanXRQChr05g0146191, HanXRQChr03g0070171, HanXRQChr03g0063591, HanXRQChr05g0159411, HanXRQChr08g0233831, HanXRQChr08g0233821, HanXRQChr08g0233501, HanXRQChr09g0265721, HanXRQChr14g0432251, HanXRQChr14g0428861, HanXRQChr06g0184941, HanXRQChr03g0069331, HanXRQChr07g0201181, HanXRQChr17g0545961
